Organism: Streptomyces globosus. Proteins placed by automatic annotation (unreviewed entries).

Sub-pathway: 7,8-dihydroneopterin triphosphate from GTP
Step 1 of 1: GTP cyclohydrolase I (EC 3.5.4.16). Genes: folE (C0216_01755, A0A344TUL0)
  GTP + H2O = 7,8-dihydroneopterin 3'-triphosphate + formate + H(+) [RHEA:17473]

Pathway: 7,8-dihydroneopterin triphosphate biosynthesis (cofactor biosynthesis) in Streptomyces globosus.
